superpathway of sucrose and starch metabolism I (non-photosynthetic tissue)

Organism: Oryza barthii
Source: ObarthiiCyc enzyme list, placed on PMN pathways by enzyme name (computationally predicted pathway/genome database)

Identifier: PWYQT-4466
Sub-pathways: starch biosynthesis; sucrose degradation III (sucrose invertase)
Evidence in the reference record: computational

Reactions in order:
1. α-D-glucose 6-phosphate <=> β-D-glucose 6-phosphate (EC 5.1.3.15; GLUCOSE-6-PHOSPHATE-1-EPIMERASE-RXN; spontaneous)
   enzyme: D-glucose 6-phosphate 1-epimerase, encoded by OBART04G24220, OBART08G07230, OBART04G28090, OBART09G05640, OBART01G25290, OBART02G05820, OBART05G26290
2. UDP-α-D-glucose + diphosphate <=> α-D-glucopyranose 1-phosphate + UTP + H+ (EC 2.7.7.64, 2.7.7.9; GLUC1PURIDYLTRANS-RXN)
   no enzyme is linked to this step in the database
[starch biosynthesis]
3. β-D-fructofuranose 6-phosphate <=> α-D-glucose 6-phosphate (EC 5.3.1.9; PGLUCISOM-RXN)
   enzyme: glucose-6-phosphate isomerase, encoded by OBART08G18170, OBART03G35980, OBART06G09780, OBART09G13270
4. D-glucopyranose 6-phosphate <=> α-D-glucopyranose 1-phosphate (EC 5.4.2.2; PHOSPHOGLUCMUT-RXN)
   enzyme: phosphoglucomutase, encoded by OBART03G31750, OBART06G14990, OBART07G12850, OBART10G04600
5. H+ + α-D-glucopyranose 1-phosphate + ATP => ADP-α-D-glucose + diphosphate (EC 2.7.7.27; GLUC1PADENYLTRANS-RXN)
   enzyme: glucose-1-phosphate adenylyltransferase, encoded by OBART08G11760, OBART03G33230, OBART09G04460, OBART07G08590, OBART01G23700, OBART05G27050
6. ADP-α-D-glucose + a (1→4)-α-D-glucan => ADP + a (1→4)-α-D-glucan (EC 2.4.1.21; GLYCOGENSYN-RXN)
   enzyme: glycogen synthase, encoded by OBART02G32300, OBART02G36610, OBART08G05320, OBART06G04010, OBART04G26440, OBART06G08250, OBART07G08510, OBART10G05250, OBART01G29190, OBART10G11180, OBART05G23810
7. a (1→4)-α-D-glucan => a (1,6)-α-D-glucosyl-(1,4)-α-glucan (EC 2.4.1.18; RXN-14371)
   enzyme: 1,4-alpha-glucan branching enzyme, encoded by OBART06G27990, OBART06G14610, OBART04G11680, OBART02G18870
8. n (1,6)-α-D-glucosyl-(1,4)-α-glucan + n H2O => n maltooligosaccharide + n (1,6)-α-D-glucosyl-(1,4)-α-glucan (EC 3.2.1.68; RXN-14380)
   enzyme: Isoamylase, encoded by OBART08G20830, OBART09G13480, OBART05G15370
9. n (1,6)-α-D-glucosyl-(1,4)-α-glucan => n amylopectin (RXN-14374; location: chloroplast stroma)
   no enzyme is linked to this step in the database
10. ADP-α-D-glucose + n (1→4)-α-D-glucan => ADP + n α-amylose (EC 2.4.1.242; RXN-14378)
   no enzyme is linked to this step in the database
   follows step 6
11. n α-amylose => n amylopectin (EC 2.4.1.18; RXN-14372)
   no enzyme is linked to this step in the database
12. n amylopectin + α-amylose => n starch (RXN-14373)
   no enzyme is linked to this step in the database
   follows step 10, 9
[sucrose degradation III (sucrose invertase)]
13. sucrose + H2O => β-D-fructofuranose + D-glucopyranose (EC 3.2.1.26, 3.2.1.48; 3.2.1.48-RXN)
   no enzyme is linked to this step in the database
14. D-glucopyranose + ATP => D-glucopyranose 6-phosphate + ADP + H+ (EC 2.7.1.1, 2.7.1.2; GLUCOKIN-RXN)
   enzyme: hexokinase, encoded by OBART08G08180, OBART05G05740, OBART07G06370, OBART01G05780, OBART07G12790, OBART05G14310, OBART01G29300, OBART01G30420, OBART01G43480, OBART05G23200, OBART05G23750
15. β-D-fructofuranose + ATP => H+ + β-D-fructofuranose 6-phosphate + ADP (EC 2.7.1.4; FRUCTOKINASE-RXN)
   enzyme: fructokinase, encoded by OBART08G00970, OBART03G25460, OBART06G08380, OBART08G24070, OBART01G37420, OBART01G40210
   follows step 13

Genes (56): OBART04G24220, OBART08G07230, OBART04G28090, OBART09G05640, OBART01G25290, OBART02G05820, OBART05G26290, OBART08G18170, OBART03G35980, OBART06G09780, OBART09G13270, OBART03G31750, OBART06G14990, OBART07G12850, OBART10G04600, OBART08G11760, OBART03G33230, OBART09G04460, OBART07G08590, OBART01G23700, OBART05G27050, OBART02G32300, OBART02G36610, OBART08G05320, OBART06G04010, OBART04G26440, OBART06G08250, OBART07G08510, OBART10G05250, OBART01G29190, OBART10G11180, OBART05G23810, OBART06G27990, OBART06G14610, OBART04G11680, OBART02G18870, OBART08G20830, OBART09G13480, OBART05G15370, OBART08G08180, OBART05G05740, OBART07G06370, OBART01G05780, OBART07G12790, OBART05G14310, OBART01G29300, OBART01G30420, OBART01G43480, OBART05G23200, OBART05G23750, OBART08G00970, OBART03G25460, OBART06G08380, OBART08G24070, OBART01G37420, OBART01G40210
